Homologous recombination - Burkholderia dolosa
KEGG pathway bdl03440
Organism: Burkholderia dolosa (Prokaryotes > Bacteria > Betaproteobacteria > Burkholderia)
Genes are placed on KEGG's reference pathway by orthology. The organism may not use every step.
Class: Genetic Information Processing > Replication and repair

[Genes]
recJ (AK34_991): single-stranded-DNA-specific exonuclease RecJ [K07462; EC 3.1.-.-]
ssb (AK34_327): single-stranded DNA-binding family protein [K03111]
recO (AK34_2035): DNA repair protein RecO [K03584]
recR (AK34_1299): recombination protein RecR [K06187]
recA (AK34_437): protein RecA [K03553]
polA (AK34_4547): DNA polymerase I [K02335; EC 2.7.7.7]
ruvA (AK34_2461): Holliday junction DNA helicase RuvA [K03550]
ruvB (AK34_2462): Holliday junction DNA helicase RuvB [K03551; EC 5.6.2.4]
ruvC (AK34_2460): crossover junction endodeoxyribonuclease RuvC [K01159; EC 3.1.21.10]
recG (AK34_2428): ATP-dependent DNA helicase RecG [K03655; EC 5.6.2.4]
recB (AK34_1935): exodeoxyribonuclease V, beta subunit [K03582; EC 3.1.11.5]
recC (AK34_1936): exodeoxyribonuclease V, gamma subunit [K03583; EC 3.1.11.5]
recD (AK34_1934): exodeoxyribonuclease V, alpha subunit [K03581; EC 3.1.11.5]
dnaE (AK34_792): DNA polymerase III, alpha subunit [K02337; EC 2.7.7.7]
dnaN (AK34_3073): DNA polymerase III, beta subunit [K02338; EC 2.7.7.7]
dnaX (AK34_1297): DNA polymerase III, subunit gamma and tau [K02343; EC 2.7.7.7]
holA (AK34_2493): DNA polymerase III, delta subunit [K02340; EC 2.7.7.7]
holB (AK34_1233): DNA polymerase III, delta' subunit [K02341; EC 2.7.7.7]
dnaQ (AK34_1884): DNA polymerase III, epsilon subunit [K02342; EC 2.7.7.7]
AK34_2170: exonuclease, DNA polymerase III, epsilon subunit family domain protein [K02342; EC 2.7.7.7]
AK34_614: DNA polymerase III chi subunit, HolC family protein [K02339; EC 2.7.7.7]
priA (AK34_2976): primosomal protein N' [K04066; EC 5.6.2.4]
AK34_1252: putative primosomal replication protein n [K02686]
